Purine metabolism in [Clostridium] bolteae (metagenomic species pangenome msp_0009)
Subsystem of Gut microbiome atlas model msp_0009, a genome-scale metabolic model of [Clostridium] bolteae (metagenomic species pangenome msp_0009). It holds 81 reactions.
The model file names no subsystems; reactions are grouped by the subsystem or pathway that their identifiers have in BiGG, VMH, KEGG or MetaCyc, so a group may be only a fragment of its pathway.

- H2O + ATP → ADP + Phosphate + H+ in the cytosol. ATP phosphohydrolase (protein-secreting) (EC 3.6.1.3, 3.6.1.5, 3.6.1.8, 3.6.1.15, 3.6.3.1, 3.6.3.2, 3.6.3.3, 3.6.3.4, 3.6.3.5, 3.6.3.6, 3.6.3.7, 3.6.3.8, 3.6.3.9, 3.6.3.10, 3.6.3.11, 3.6.3.12, 3.6.3.14, 3.6.3.15, 3.6.3.16, 3.6.3.17, 3.6.3.18, 3.6.3.19, 3.6.3.20, 3.6.3.21, 3.6.3.22, 3.6.3.23, 3.6.3.24, 3.6.3.25, 3.6.3.26, 3.6.3.27, 3.6.3.28, 3.6.3.29, 3.6.3.30, 3.6.3.31, 3.6.3.32, 3.6.3.33, 3.6.3.34, 3.6.3.35, 3.6.3.36, 3.6.3.37, 3.6.3.38, 3.6.3.39, 3.6.3.40, 3.6.3.41, 3.6.3.42, 3.6.3.43, 3.6.3.44, 3.6.3.46, 3.6.3.47, 3.6.3.48, 3.6.3.49, 3.6.3.50, 3.6.3.51, 3.6.3.52, 3.6.3.53, 3.6.4.1, 3.6.4.2, 3.6.4.3, 3.6.4.4, 3.6.4.5, 3.6.4.6, 3.6.4.7, 3.6.4.8, 3.6.4.9, 3.6.4.10, 3.6.4.11, 3.6.1.-), no gene assigned.
- H2O + ATP → PPi + AMP in the cytosol. ATP pyrophosphohydrolase (EC 3.6.1.8), no gene assigned.
- ATP → PPi + cAMP in the cytosol. ATP pyrophosphate-lyase (cyclizing) (EC 4.6.1.1), no gene assigned.
- H2O + cAMP → AMP in the cytosol. Adenosine 3',5'-phosphate 5'-nucleotidohydrolase (EC 3.1.4.17), no gene assigned.
- ATP + AMP ⇌ 2 ADP in the cytosol. ATP:AMP phosphotransferase (EC 2.7.4.3), no gene assigned.
- ATP + CO2 + NH3 ⇌ ADP + H+ + Carbamoylphosphate in the cytosol. ATP:carbamate phosphotransferase (EC 2.7.2.2), no gene assigned.
- H2O + AMP ⇌ ribose-5-phosphate + Adenine in the cytosol. AMP phosphoribohydrolase (EC 3.2.2.4), no gene assigned.
- PRPP + Adenine → PPi + AMP in the cytosol. AMP:pyrophosphate phosphoribosyltransferase (EC 2.4.2.7, 2.4.2.8), no gene assigned.
- H2O + H+ + Adenine → NH3 + HYXN in the cytosol. Adenine aminohydrolase (EC 3.5.4.2), no gene assigned.
- PRPP + HYXN → PPi + IMP in the cytosol. IMP:pyrophosphate phosphoribosyltransferase (EC 2.4.2.8), no gene assigned.
- H2O + IMP → Phosphate + H+ + Inosine in the cytosol. Inosine 5'-monophosphate phosphohydrolase (EC 3.1.3.5, 3.1.3.5), no gene assigned.
- H2O + Inosine ⇌ D-Ribose + HYXN in the cytosol. Inosine ribohydrolase (EC 3.2.2.1, 3.2.2.2, 3.2.2.8), no gene assigned.
- H2O + Adenosine ⇌ D-Ribose + Adenine in the cytosol. Adenosine ribohydrolase (EC 3.2.2.1, 3.2.2.7, 3.2.2.8), no gene assigned.
- H2O + Guanosine ⇌ D-Ribose + Guanine in the cytosol. Guanosine ribohydrolase (EC 3.2.2.1, 3.2.2.8), no gene assigned.
- H2O + Xanthosine ⇌ D-Ribose + XAN in the cytosol. Xanthosine ribohydrolase (EC 3.2.2.1, 3.2.2.8), no gene assigned.
- H2O + NAD + HYXN ⇌ NADH + H+ + XAN in the cytosol. Xanthine:NAD+ oxidoreductase (EC 1.17.1.4, 1.1.1.204), no gene assigned.
- H2O + NAD + XAN → NADH + H+ + Urate in the cytosol. xanthine:NAD+ oxidoreductase (EC 1.17.1.4, 1.1.1.204), no gene assigned.
- PRPP + XAN → PPi + XMP in the cytosol. XMP:pyrophosphate phosphoribosyltransferase (EC 2.4.2.22, 2.4.2.8), no gene assigned.
- H2O + NAD + IMP ⇌ NADH + H+ + XMP in the cytosol. IMP:NAD+ oxidoreductase (EC 1.1.1.205), no gene assigned.
- ATP + NH3 + XMP ⇌ PPi + AMP + H+ + GMP in the cytosol. Xanthosine-5'-phosphate:ammonia ligase (AMP-forming) (EC 6.3.4.1, 6.3.5.2), no gene assigned.
- ATP + GMP ⇌ ADP + GDP in the cytosol. ATP:(d)GMP phosphotransferase (EC 2.7.4.8), no gene assigned.
- NADPH + 2 H+ + GMP → NADP + NH3 + IMP in the cytosol. NADH:guanosine-5'-phosphate oxidoreductase(deaminating) (EC 1.6.6.8, 1.7.1.7), no gene assigned.
- H2O + IMP ⇌ FAICAR in the cytosol. IMP 1,2-hydrolase (decyclizing) (EC 3.5.4.10), no gene assigned.
- GTP + L-Aspartate + IMP ⇌ Phosphate + GDP + 2 H+ + Adenylosuccinate in the cytosol. IMP:L-aspartate ligase (GDP-forming) (EC 6.3.4.4), no gene assigned.
- Adenylosuccinate ⇌ AMP + Fumarate in the cytosol. N6-(1,2-Dicarboxyethyl)AMP AMP-lyase (EC 4.3.2.2), no gene assigned.
- SAICAR ⇌ Fumarate + AICAR in the cytosol. 1-(5'-Phosphoribosyl)-5-amino-4-(N-succinocarboxamide)-imidazole (EC 4.3.2.2), no gene assigned.
- 10-Formyltetrahydrofolate + AICAR → Tetrahydrofolate + FAICAR in the cytosol. 10-Formyltetrahydrofolate:5'-phosphoribosyl-5-amino-4- (EC 2.1.2.3), no gene assigned.
- H2O + GMP → Phosphate + H+ + Guanosine in the cytosol. Guanosine 5'-monophosphate phosphohydrolase (EC 3.1.3.5, 3.1.3.5), no gene assigned.
- Phosphate + H+ + Guanosine ⇌ Guanine + Ribose 1-phosphate in the cytosol. guanosine:orthophosphate ribosyltransferase (EC 2.4.2.1, 2.4.2.15), no gene assigned.
- PRPP + Guanine → PPi + GMP in the cytosol. GMP:pyrophosphate phosphoribosyltransferase (EC 2.4.2.7, 2.4.2.8, 2.4.2.22), no gene assigned.
- H2O + H+ + Guanine → NH3 + XAN in the cytosol. Guanine aminohydrolase (EC 3.5.4.3), no gene assigned.
- Phosphate + H+ + Xanthosine ⇌ XAN + Ribose 1-phosphate in the cytosol. Xanthosine:orthophosphate ribosyltransferase (EC 2.4.2.1), no gene assigned.
- Phosphate + H+ + Adenosine ⇌ Adenine + Ribose 1-phosphate in the cytosol. Adenosine:orthophosphate ribosyltransferase (EC 2.4.2.1), no gene assigned.
- Phosphate + H+ + Deoxyadenosine ⇌ Adenine + deoxyribose-1-phosphate in the cytosol. Deoxyadenosine:orthophosphate ribosyltransferase (EC 2.4.2.1, 2.4.2.4), no gene assigned.
- Phosphate + H+ + Deoxyguanosine ⇌ Guanine + deoxyribose-1-phosphate in the cytosol. Deoxyguanosine:orthophosphate ribosyltransferase (EC 2.4.2.1, 2.4.2.4), no gene assigned.
- Phosphate + H+ + Deoxyinosine ⇌ HYXN + deoxyribose-1-phosphate in the cytosol. Deoxyinosine:orthophosphate ribosyltransferase (EC 2.4.2.1, 2.4.2.4), no gene assigned.
- Phosphate + H+ + Inosine ⇌ HYXN + Ribose 1-phosphate in the cytosol. inosine:orthophosphate ribosyltransferase (EC 2.4.2.1, 2.4.2.15), no gene assigned.
- H2O + ATP + L-Glutamine + XMP → PPi + AMP + L-Glutamate + H+ + GMP in the cytosol. Xanthosine-5'-phosphate:L-glutamine amido-ligase (AMP-forming) (EC 6.3.5.2), no gene assigned.
- H2O + XMP → Phosphate + H+ + Xanthosine in the cytosol. Xanthosine 5'-phosphate phosphohydrolase (EC 3.1.3.5, 3.1.3.5), no gene assigned.
- H2O + AMP → Phosphate + H+ + Adenosine in the cytosol. Adenosine 5'-monophosphate phosphohydrolase (EC 3.1.3.5, 3.1.3.5), no gene assigned.
- H2O + H+ + Adenosine → NH3 + Inosine in the cytosol. Adenosine aminohydrolase (EC 3.5.4.4), no gene assigned.
- H2O + AppppA → ATP + AMP in the cytosol. P1,P4-Bis(5'-adenosyl) tetraphosphate nucleotidohydrolase (EC 3.6.1.17), no gene assigned.
- H2O + GTP → PPi + GMP in the cytosol. Guanosine 5'-triphosphate pyrophosphohydrolase (EC 3.6.1.8, 3.6.1.19), no gene assigned.
- ATP + GTP → AMP + Guanosine 5'-triphosphate,3'-diphosphate in the cytosol. ATP:GTP 3'-pyrophosphotransferase (EC 2.7.6.5), no gene assigned.
- H2O + Guanosine 5'-triphosphate,3'-diphosphate → Phosphate + H+ + Guanosine 3',5'-bis(diphosphate) in the cytosol. Guanosine 3'-diphosphate 5'-triphosphate 5'-phosphohydrolase (EC 3.6.1.11, 3.6.1.40), no gene assigned.
- H2O + Guanosine 3',5'-bis(diphosphate) → PPi + GDP in the cytosol. Guanosine-3',5'-bis(diphosphate) 3'-pyrophosphohydrolase (EC 3.1.7.2), no gene assigned.
- GDP + Phosphoenolpyruvate → Pyruvate + GTP in the cytosol. GTP:pyruvate O2-phosphotransferase (EC 2.7.1.40), no gene assigned.
- GTP → PPi + cGMP in the cytosol. GTP pyrophosphate-lyase (cyclizing) (EC 4.6.1.1, 4.6.1.2), no gene assigned.
- H2O + 3-phosphoadenylylsulfate → Adenosine 3-5-bisphosphate + Sulfate + H+ in the cytosol. 3'-Phosphoadenylylsulfate nucleotidohydrolase (EC 3.6.1.9, 3.6.2.2), no gene assigned.
- H2O + ITP → PPi + IMP in the cytosol. Inosine 5'-triphosphate pyrophosphohydrolase (EC 3.6.1.8, 3.6.1.19), no gene assigned.
- H2O + ADPribose → AMP + ribose-5-phosphate in the cytosol. ADPribose ribophosphohydrolase (EC 3.6.1.13), no gene assigned.
- H2O + L-Glutamine + PRPP → PPi + L-Glutamate + 5-Phosphoribosylamine in the cytosol. 5-Phosphoribosylamine:pyrophosphate phosphoribosyltransferase (EC 2.4.2.14), no gene assigned.
- ATP + Glycine + 5-Phosphoribosylamine → ADP + Phosphate + H+ + GAR in the cytosol. 5-Phospho-D-ribosylamine:glycine ligase (ADP-forming) (EC 6.3.4.13), no gene assigned.
- 10-Formyltetrahydrofolate + GAR → H+ + Tetrahydrofolate + N-Formyl-GAR in the cytosol. 10-Formyltetrahydrofolate:5'-phosphoribosylglycinamide (EC 2.1.2.2), no gene assigned.
- H2O + ATP + L-Glutamine + N-Formyl-GAR → ADP + Phosphate + L-Glutamate + H+ + 5'-Phosphoribosylformylglycinamidine in the cytosol. 5'-Phosphoribosylformylglycinamide:L-glutamine amido-ligase (EC 6.3.5.3), no gene assigned.
- ATP + 5'-Phosphoribosylformylglycinamidine ⇌ ADP + Phosphate + H+ + AIR in the cytosol. 2-(Formamido)-N1-(5-phosphoribosyl)acetamidine cyclo-ligase (EC 6.3.3.1), no gene assigned.
- H2O + GppppG → GTP + GMP in the cytosol. P1,P4-Bis(5'-nucleosyl)-tetraphosphate nucleotidohydrolase (EC 3.6.1.17), no gene assigned.
- H2O + 2 H+ + Allantoate → CO2 + NH3 + Ureidoglycine in the cytosol. allantoate amidinohydrolase (decarboxylating) (EC 3.5.3.9), no gene assigned.
- H2O + Ureidoglycine ⇌ NH3 + Ureidoglycolate in the cytosol. Ureidoglycine aminohydrolase (EC 3.5.3.9), no gene assigned.
- H2O + 2 H+ + Ureidoglycolate ⇌ CO2 + 2 NH3 + Glyoxalate in the cytosol. Ureidoglycolate amidohydrolase (decarboxylating) (EC 3.5.3.19), no gene assigned.
- Ureidoglycolate → Glyoxalate + Urea in the cytosol. (-)-Ureidoglycolate urea-lyase (EC 4.3.2.3), no gene assigned.
- NADP + Ureidoglycolate ⇌ NADPH + H+ + Oxalurate in the cytosol. (S)-Ureidoglycolate:NADP+ oxidoreductase (EC 1.1.1.154), no gene assigned.
- NADH + H+ + Oxalurate → NAD + Ureidoglycolate in the cytosol. (S)-Ureidoglycolate:NAD+ oxidoreductase (EC 1.1.1.154), no gene assigned.
- H2O + H+ + Deoxyadenosine → NH3 + Deoxyinosine in the cytosol. Deoxyadenosine aminohydrolase (EC 3.5.4.4), no gene assigned.
- H2O + XppppX → XMP + XTP in the cytosol. P1,P4-Bis(5'-nucleosyl)-tetraphosphate nucleotidohydrolase (EC 3.6.1.17), no gene assigned.
- H2O + XTP → PPi + XMP in the cytosol. XTP pyrophosphohydrolase (EC 3.6.1.19), no gene assigned.
- H2O + dITP → PPi + dIMP in the cytosol. 2'-Deoxyinosine-5'-triphosphate pyrophosphohydrolase (EC 3.6.1.19), no gene assigned.
- H2O + 2',3'-Cyclic AMP → 3'-AMP in the cytosol. 2',3'-Cyclic AMP 3'-nucleotidohydrolase (EC 3.1.4.16), no gene assigned.
- H2O + 3'-AMP → Phosphate + H+ + Adenosine in the cytosol. 3'-Adenosine monophosphate phosphohydrolase (EC 3.1.3.6), no gene assigned.
- PRPP + 5-Amino-4-imidazolecarboxyamide → PPi + AICAR in the cytosol. 1-(5'-Phosphoribosyl)-5-amino-4-imidazolecarboxamide:pyrophosphate (EC 2.4.2.7), no gene assigned.
- ATP + L-Aspartate + 5'-Phosphoribosyl-4-carboxy-5-aminoimidazole → ADP + Phosphate + 2 H+ + SAICAR in the cytosol. 1-(5-Phosphoribosyl)-5-amino-4-carboxyimidazole:L-aspartate ligase (EC 6.3.2.6), no gene assigned.
- H2O + 2',3'-Cyclic GMP → Gp in the cytosol. 2',3'-Cyclic GMP 3'-nucleotidohydrolase (EC 3.1.4.16), no gene assigned.
- H2O + Gp → Phosphate + H+ + Guanosine in the cytosol. Guanosine 3'-phosphate phosphohydrolase (EC 3.1.3.6), no gene assigned.
- 5'-Phosphoribosyl-4-carboxy-5-aminoimidazole → H+ + 5-phosphoribosyl-5-carboxyaminoimidazole in the cytosol. 5-carboxyamino-1-(5-phospho-D-ribosyl)imidazole carboxymutase (EC 5.4.99.18), no gene assigned.
- GDP + trdrd → H2O + dGDP + trdox in the cytosol. Ribonucleotide reductase: GDP (EC 1.17.4.1), no gene assigned.
- Phosphoenolpyruvate + dGDP → Pyruvate + dGTP in the cytosol. dATP:pyruvate O2-phosphotransferase (EC 2.7.1.40), no gene assigned.
- H2O + dGTP → PPi + dGMP in the cytosol. 2'-Deoxyguanosine 5'-triphosphate pyrophosphohydrolase (EC 3.6.1.19), no gene assigned.
- H2O + dGMP → Phosphate + H+ + Deoxyguanosine in the cytosol. 2'-Deoxyguanosine 5'-monophosphate phosphohydrolase (EC 3.1.3.5, 3.1.3.5), no gene assigned.
- H+ + Deoxyguanosine + Triphosphate → H2O + dGTP in the cytosol. dGTP triphosphohydrolase (EC 3.1.5.1), no gene assigned.
- ATP + dGMP ⇌ ADP + dGDP in the cytosol. ATP:(d)GMP phosphotransferase (EC 2.7.4.12, 2.7.4.8), no gene assigned.
- GTP + trdrd → H2O + dGTP + trdox in the cytosol. Ribonucleotide reductase: GTP (EC 1.17.4.2), no gene assigned.